AGORA2 Prevotella multisaccharivorax DSM 17128: Plant polysaccharide degradation
Organism: Prevotella multisaccharivorax DSM 17128
4 reactions and 1 gene.
Reactions are grouped by the subsystem they have in other AGORA2 strains.

1. arabinotriose arabinosidase, periplasmatic (ARABASE3epp)
   Arabinotriose + 2 H2O -> 3 L-arabinose  (periplasm)

2. raffinose hydrolyzing enzyme (RAFH), EC 3.2.1.26
   H2O + Raffinose -> D-Fructose + Melibiose  (cytoplasm)
   Genes: PREMU_RS02820
   MetaNetX MNXR84097

3. a-galactosidase (melibiose) (GALS3), EC 3.2.1.22
   H2O + Melibiose -> D-Galactose + D-glucose  (cytoplasm)
   MetaNetX MNXR93706

4. sucrose hydrolyzing enzyme (SUCR), EC 3.2.1.26
   H2O + Sucrose -> D-Fructose + D-glucose  (cytoplasm)
   MetaNetX MNXR93687